One subsystem of AGORA2 Eggerthella lenta RC46F, a genome-scale metabolic model of Eggerthella lenta RC46F, version 2.01: 5 reactions and 12 genes.

- H2O + O-Acylcarnitine ⇌ R total + L-Carnitine + H+ in the cytosol. O-Acylcarnitine acylhydrolase, encoded by Eggerthella_lenta_RC46F.CDS.63_CDS or Eggerthella_lenta_RC46F.CDS.63.
- L-Carnitine + crotonobetainyl-CoA ⇌ L-Carnitinyl-CoA + crotonobetaine in the cytosol. crotonobetainyl-CoA: carnitine CoA transferase (EC 2.8.3.21), encoded by Eggerthella_lenta_RC46F.CDS.860_CDS or Eggerthella_lenta_RC46F.CDS.860.
- acyl carrier protein + Acetyl-CoA ⇌ Acetyl-ACP + CoA in the cytosol. Acetyl Coenzyme A Acp Transacylase (EC 2.3.1.38), encoded by (Eggerthella_lenta_RC46F.CDS.1470 or Eggerthella_lenta_RC46F.CDS.1470_CDS) and (Eggerthella_lenta_RC46F.CDS.1257 or Eggerthella_lenta_RC46F.CDS.1257_CDS).
- acyl carrier protein + Malonyl-CoA ⇌ CoA + Malonyl-[acyl-carrier protein] in the cytosol. Malonyl Coenzyme A-Acp Transacylase (EC 2.3.1.85), encoded by Eggerthella_lenta_RC46F.CDS.1468_CDS or Eggerthella_lenta_RC46F.CDS.1468.
- O2 + Palmitoyl-CoA (n-C16:0CoA) + All-trans-Retinol → Retinyl Palmitate + CoA + H2O in the cytosol. Palmitoyl-CoA:retinol O-acyltransferase, encoded by Eggerthella_lenta_RC46F.CDS.949 or Eggerthella_lenta_RC46F.CDS.949_CDS.

Subsystem: Fatty acid oxidation